Capnocytophaga canimorsus RBWH
==============================

Carbohydrate-active enzymes of this genome, by CAZy family (locus or protein name [GenBank protein]).
Taxonomy ID: 28188
Lineage: cellular organisms; Bacteria; Pseudomonadati; FCB group; Bacteroidota/Chlorobiota group; Bacteroidota; Flavobacteriia; Flavobacteriales; Flavobacteriaceae; Capnocytophaga
Glycoside Hydrolases (GH) in 40 proteins; GlycosylTransferases (GT) in 26 proteins; Carbohydrate Esterases (CE) in 3 proteins; Carbohydrate-Binding Modules (CBM) in 5 proteins

GH2
  D8L92_05285 [AYW36772.1]
  D8L92_06490 [AYW36977.1]
  D8L92_10290 [AYW37632.1]
GH3
  D8L92_06150 [AYW36924.1]
GH13
  D8L92_11095 [AYW37772.1]
  D8L92_08545 [AYW37335.1]
  D8L92_08495 [AYW38016.1]
  D8L92_08505 [AYW37327.1]
GH18
  D8L92_00950 [AYW36037.1]
  D8L92_00970 [AYW36040.1]
GH20
  D8L92_11030 [AYW37759.1]
  D8L92_10935 [AYW37745.1]
  D8L92_06205 [AYW36934.1]
  D8L92_07565 [AYW37163.1]
GH23
  D8L92_03590 [AYW36477.1]
  D8L92_04565 [AYW36647.1]
GH23+CBM50
  D8L92_05415 [AYW36794.1]
GH29
  D8L92_01315 [AYW37915.1]
  D8L92_03495 [AYW36462.1]
  D8L92_05970 [AYW36892.1]
GH31+CBM32
  D8L92_08190 [AYW37275.1]
GH33
  D8L92_11400 [AYW37829.1]
GH57
  D8L92_11045 [AYW37762.1]
GH65
  D8L92_08550 [AYW37336.1]
GH73+CBM50
  D8L92_02185 [AYW36246.1]
GH84
  D8L92_06705 [AYW37015.1]
GH92
  D8L92_09965 [AYW37572.1]
  D8L92_09410 [AYW37485.1]
  D8L92_05945 [AYW36888.1]
  D8L92_11035 [AYW37760.1]
GH95
  D8L92_01905 [AYW36204.1]
GH97
  D8L92_08500 [AYW37326.1]
GH109
  D8L92_08995 [AYW37412.1]
  D8L92_11585 [AYW37858.1]
GH110
  D8L92_02265 [AYW36257.1]
GH123
  D8L92_05385 [AYW36789.1]
GH130
  D8L92_09050 [AYW37422.1]
GH133
  D8L92_11080 [AYW37769.1]
GH171
  D8L92_04860 [AYW37965.1]
GHnc
  D8L92_07465 [AYW37146.1]
GT1
  D8L92_07250 [AYW37109.1]
GT2
  D8L92_04775 [AYW36682.1]
  D8L92_06545 [AYW36988.1]
  D8L92_08660 [AYW37354.1]
  D8L92_05335 [AYW36781.1]
  D8L92_03235 [AYW37944.1]
  D8L92_06835 [AYW37037.1]
  D8L92_05220 [AYW36760.1]
  D8L92_10560 [AYW37679.1]
  D8L92_08260 [AYW38012.1]
  D8L92_08680 (fragment) [AYW37358.1]
GT3+GT35
  D8L92_11040 (GlgP) [AYW37761.1]
GT4
  D8L92_02260 (BshA) [AYW36256.1]
  D8L92_05235 [AYW36762.1]
  D8L92_11050 [AYW37763.1]
  D8L92_03030 [AYW36385.1]
  D8L92_05215 [AYW36759.1]
GT5
  D8L92_00480 (fragment) [AYW35960.1]
GT9
  D8L92_03860 [AYW37951.1]
GT19
  D8L92_01750 [AYW36174.1]
GT28
  D8L92_08070 (MurG) [AYW37253.1]
GT30
  D8L92_09475 [AYW38032.1]
GT51
  D8L92_06815 (PbpC) [AYW37991.1]
  D8L92_09710 [AYW38039.1]
GT119
  D8L92_08065 [AYW37252.1]
CE4
  D8L92_05695 [AYW36843.1]
CE11
  D8L92_04105 [AYW36566.1]
CE14
  D8L92_05375 (Bshb1) [AYW36787.1]
CBM50
  D8L92_01900 [AYW36203.1]
CBM50+CBM50+CBM50
  D8L92_05465 [AYW37976.1]